Pag.B01G004054.1.v3.1
Organism: Populus alba x Populus glandulosa

Ligands in cell-cell communication lists:
- Pag.B12G001249.1.v3.1: listed by PlantPhoneDB; from orthologs